A KEGG organism pathway
Organism: Sinorhizobium sojae (Prokaryotes > Bacteria > Alphaproteobacteria > Sinorhizobium)
Genes are placed on KEGG's reference pathway by orthology. The organism may not use every step.

[Genes]
* SJ05684_c30870: Arginase [K01476; EC 3.5.3.1]
* SJ05684_c28930: Ornithine decarboxylase [K01581; EC 4.1.1.17]
* SJ05684_b56300: Ubiquinol-cytochrome [K00411; EC 7.1.1.8]

This pathway is Efferocytosis - Sinorhizobium sojae.
KEGG pathway esj04148
Class: Cellular Processes > Transport and catabolism
